Organism: Chlamydomonas reinhardtii
Source: ChlamyCyc 9.0 (computationally predicted pathway/genome database)

Reactions in order:
1. L-leucine + 2-oxoglutarate <=> L-glutamate + 4-methyl-2-oxopentanoate (EC 2.6.1.6, 2.6.1.42)
   enzyme: leucine transaminase, encoded by Cre05.g245900, Cre02.g081400, Cre10.g458050; evidence: computational
2. 4-methyl-2-oxopentanoate + coenzyme A + NAD+ => isovaleryl-CoA + CO2 + NADH (EC 1.2.1.25)
   no enzyme is linked to this step in the database
3. isovaleryl-CoA + an oxidized electron-transfer flavoprotein + H+ => 3-methylcrotonyl-CoA + a reduced electron-transfer flavoprotein (EC 1.3.8.4)
   enzyme: isovaleryl-CoA dehydrogenase, encoded by Cre06.g296400; evidence: computational
4. ATP + 3-methylcrotonyl-CoA + hydrogencarbonate => H+ + ADP + phosphate + 3-methylglutaconyl-CoA (EC 6.4.1.4)
   enzyme: 3-methylcrotonyl-CoA carboxylase, encoded by Cre06.g278098, Cre03.g181200; evidence: computational
5. H2O + 3-methylglutaconyl-CoA <=> (S)-3-hydroxy-3-methylglutaryl-CoA (EC 4.2.1.18)
   enzyme: methylglutaconyl-CoA hydratase, encoded by Cre02.g091850; evidence: computational
6. (S)-3-hydroxy-3-methylglutaryl-CoA => acetoacetate + acetyl-CoA (EC 4.1.3.4)
   enzyme: hydroxymethylglutaryl-CoA lyase, encoded by Cre12.g485550; evidence: computational

Genes (8): Cre05.g245900, Cre02.g081400, Cre10.g458050, Cre06.g296400, Cre06.g278098, Cre03.g181200, Cre02.g091850, Cre12.g485550

This is the pathway L-leucine degradation I

Identifier: LEU-DEG2-PWY
Pathway class: L-leucine Degradation
Evidence: computational

Summary:
Supporting evidence for this pathway in Chlamydomonas reinhardtii: This pathway is on the list of Common Viridiplantae Pathways (CVP) generated for the COMET project, which includes pathways that are thought to be present in all or most Viridiplantae species including algae. All UPP pathways are automatically imported into databases regardless of Pathologic predictions.

Summary from MetaCyc:

L-leucine is one of the three main branched chain amino acids (BCAAs), along with L-isoleucine and L-valine. The catabolic pathways of the BCAAs can be divided into two sequential series of reactions, referred to as the common pathway and the distal pathway.

The common pathway includes the enzymes branched-chain-amino-acid aminotransferase, branched-chain α-keto acid dehydrogenase complex, and 2-methylacyl-CoA dehydrogenase. These three enzymes catalyze the conversion of all three BCAAs to their respective acyl-CoA derivatives (methylacrylyl-CoA, 3-methylcrotonyl-CoA, and (E)-2-methylcrotonoyl-CoA for L-valine, L-leucine, and L-isoleucine, respectively), though the intermediates formed by these enzymes are different for the different amino acids. The distal parts of the pathways are completely different for the three BCAAs, and comprise enzymes specific for each amino acid [PMID 773366].

This Leucine degradation pathway is wide spread, and is found in microorganisms, higher plants, and animals, including mammals.

The catabolism of L-leucine begins with its transamination to 4-methyl-2-oxopentanoate, followed by oxidative decarboxylation to isovaleryl-CoA. isovaleryl-CoA then undergoes a four-step process, involving dehydrogenation to 3-methylcrotonyl-CoA, carboxylation to 3-methylglutaconyl-CoA, hydration to (S)-3-hydroxy-3-methylglutaryl-CoA, and finally a thioester hydrolysis forming acetyl-CoA and acetoacetate [PMID 4150714]. Leucine degradation is different from the degradation of the other branched-chain amino acids, in that it includes a carboxylation step. The CO2 fixing enzyme, methylcrotonyl-CoA carboxylase, requires a biotin cofactor.

In adipocytes, unlike other tissues, leucine is a significant precursor for fatty acid and sterol biosynthesis, especially in the presence of glucose [PMID 13892210]. Furthermore, leucine apparently serves as a source of nitrogen for synthesis of L-glutamine and, to lesser extents, L-glutamate and L-alanine, which are released by adipocytes [PMID 6773935] and can serve as substrates for gluconeogenesis in liver and kidney [PMID 6304077].

It should be mentioned that alternative leucine degradation pathways exist. In one such pathway, documented in Clostridium sporogenes, leucine is degraded to isobutanoate and acetate via β-leucine (see L-leucine degradation II). Additional pathways which are currently not characterized very well include the conversion of leucine to acetone by members of the Vibrio family [PMID 10601206], and the catabolism of leucine to branched-chain fatty acids in Staphylococcus xylosus [PMID 15078537].

A portion of this leucine degradation pathway also participates in the final phase of the acyclic terpene utilization pathway, beginning at 3-methylcrotonyl-CoA as shown in the pathway link from cis-geranyl-CoA degradation. The acyclic terpene utilization pathway includes pathways citronellol degradation, cis-geranyl-CoA degradation and this pathway, with its associated pathway link to acetoacetate degradation (to acetyl CoA). In species of Pseudomonas the enzymes of L-leucine/isovalerate utilization are encoded in the liuRABCDE gene cluster (reviewed in [PMID 20490788]).
